Cell wall organisation > sporopollenin > biosynthesis > tetraketide alpha-pyrone reductase (TKPR)
Populus trichocarpa, MapMan bin assignment (PLAZA 5.0)

Identifier: 21.8.1.6
Parent bin: Cell wall organisation > sporopollenin > biosynthesis

Genes assigned to this bin (3):
- LOC7483951 (tetraketide alpha-pyrone reductase 2)
- LOC7471438 (tetraketide alpha-pyrone reductase 1)
- LOC7466900 (tetraketide alpha-pyrone reductase 2)
